A KEGG organism pathway
Organism: Apteryx rowi (Okarito brown kiwi) (Eukaryotes > Animals > Birds > Palaeognathae)
Derived from the reference map by orthology, which does not show that the pathway is active here.

## Reactions
* Phenylpyruvate <=> L-Phenylalanine. L-Phenylalanine + 2-Oxoglutarate <=> Phenylpyruvate + L-Glutamate (R00694, EC 2.6.1.1, 2.6.1.5). Catalysed by tyrosine aminotransferase: TAT (112973337); aspartate aminotransferase, cytoplasmic: GOT1 (112961108); aspartate aminotransferase, mitochondrial: GOT2 (112975167).
* Phenylpyruvate => 2-Hydroxyphenylacetate. Phenylpyruvate + Oxygen <=> 2-Hydroxyphenylacetate + CO2 (R01372, EC 1.13.11.27). Catalysed by 4-hydroxyphenylpyruvate dioxygenase: HPD (112962588).
* Phenylacetaldehyde <=> Phenylacetic acid. Phenylacetaldehyde + NAD+ + H2O <=> Phenylacetic acid + NADH + H+ (R02536, EC 1.2.1.5). Catalysed by aldehyde dehydrogenase (NAD(P)+): 112971572, 112971601.
* Phenylacetaldehyde <=> Phenylacetic acid. Phenylacetaldehyde + NADP+ + H2O <=> Phenylacetic acid + NADPH + H+ (R02537, EC 1.2.1.5). Catalysed by aldehyde dehydrogenase (NAD(P)+): 112971572, 112971601.
* Phenylpyruvate <=> 2-Hydroxy-3-phenylpropenoate (R01378, EC 5.3.2.1). Catalysed by phenylpyruvate tautomerase: 112970611, 112970650.
* L-Phenylalanine => Phenylpyruvate. L-Phenylalanine + H2O + Oxygen <=> Phenylpyruvate + Ammonia + Hydrogen peroxide (R00689, EC 1.4.3.2). Catalysed by L-amino-acid oxidase: IL4I1 (112978516).
* L-Phenylalanine => Phenethylamine. L-Phenylalanine <=> Phenethylamine + CO2 (R00699, EC 4.1.1.28). Catalysed by aromatic-L-amino-acid/L-tryptophan decarboxylase: DDC (112969135).
* Phenethylamine <=> Phenylacetaldehyde. Phenethylamine + Oxygen + H2O <=> Phenylacetaldehyde + Ammonia + Hydrogen peroxide (R02613, EC 1.4.3.21, 1.4.3.4). Catalysed by monoamine oxidase: 112966810, 112966813; primary-amine oxidase: 112968764, 112968765.
* L-Phenylalanine => L-Tyrosine. Tetrahydrobiopterin + L-Phenylalanine + Oxygen <=> Dihydrobiopterin + L-Tyrosine + H2O (R01795, EC 1.14.16.1). Catalysed by phenylalanine-4-hydroxylase: 112961526.

Name of this pathway: Phenylalanine metabolism - Apteryx rowi (Okarito brown kiwi)
KEGG pathway arow00360
Class: Metabolism > Amino acid metabolism
